Organism: Yoonia vestfoldensis SKA53. Proteins placed by automatic annotation (unreviewed entries).

Member: glycine hydroxymethyltransferase (EC 2.1.2.1); D-alanine 2-hydroxymethyltransferase (EC 2.1.2.7). Genes: glyA (SKA53_09419, A3V1K3), glyA (SKA53_10924, A3V1N4)
  (6R)-5,10-methylene-5,6,7,8-tetrahydrofolate + glycine + H2O = (6S)-5,6,7,8-tetrahydrofolate + L-serine [RHEA:15481]
  (6R)-5,10-methylene-5,6,7,8-tetrahydrofolate + D-alanine + H2O = 2-methylserine + (6S)-5,6,7,8-tetrahydrofolate [RHEA:10064]
Member: methylenetetrahydrofolate reductase (NADH) (EC 1.5.1.54); methylenetetrahydrofolate reductase [NAD(P)H] (EC 1.5.1.20). Genes: SKA53_15326 (A3V5L3)
  (6S)-5-methyl-5,6,7,8-tetrahydrofolate + NAD(+) = (6R)-5,10-methylene-5,6,7,8-tetrahydrofolate + NADH + H(+) [RHEA:19821]
Member: formate--tetrahydrofolate ligase (EC 6.3.4.3). Genes: fhs (SKA53_08541, A3V7C4)
  (6S)-5,6,7,8-tetrahydrofolate + formate + ATP = (6R)-10-formyltetrahydrofolate + ADP + phosphate [RHEA:20221]
Member: methylenetetrahydrofolate dehydrogenase (NADP(+)) (EC 1.5.1.5); methenyltetrahydrofolate cyclohydrolase (EC 3.5.4.9). Genes: folD (SKA53_08536, A3V7C3)
  (6R)-5,10-methylene-5,6,7,8-tetrahydrofolate + NADP(+) = (6R)-5,10-methenyltetrahydrofolate + NADPH [RHEA:22812]
  (6R)-5,10-methenyltetrahydrofolate + H2O = (6R)-10-formyltetrahydrofolate + H(+) [RHEA:23700]

Pathway: tetrahydrofolate interconversion (one-carbon metabolism) in Yoonia vestfoldensis SKA53.
